Pathway: Glycosphingolipid biosynthesis - lacto and neolacto series - Trematomus bernacchii (emerald rockcod)
KEGG pathway tben00601
Organism: Trematomus bernacchii (emerald rockcod) (Eukaryotes > Animals > Fishes > other Teleostei)
Genes are placed on KEGG's reference pathway by orthology. The organism may not use every step.
Class: Metabolism > Glycan biosynthesis and metabolism

[Glycosphingolipid biosynthesis, lacto-series, LacCer => Lc4Cer (module M00070, complete in this genome)]
(1) Lactosylceramide => Lc3Cer. UDP-N-acetyl-D-glucosamine + Lactosylceramide <=> UDP + Lc3Cer (R05971, EC 2.4.1.206). Catalysed by beta-1,3-N-acetylglucosaminyltransferase 5: 117472154, 117479812, 117488738, b3gnt5a (117490961).
(2) Lc3Cer => Lc4Cer. UDP-D-galactose + Lc3Cer <=> UDP + Lc4Cer (R06006, EC 2.4.1.86). Catalysed by beta-1,3-galactosyltransferase 1: b3galt1b (117485832), 117498866; beta-1,3-galactosyltransferase 2: 117471216, si:ch73-195i19.3 (117472814), 117474983, 117484578, 117484612, 117488693, b3galt2 (117495147).

[Further reactions]
  Lc3Cer => Paragloboside. UDP-D-galactose + Lc3Cer <=> UDP + Paragloboside (R05977, EC 2.4.1.275, 2.4.1.-). Catalysed by beta-1,4-galactosyltransferase 1: 117482566, b4galt1l (117482567), 117484079; beta-1,4-galactosyltransferase 2: b4galt2 (117488361); beta-1,4-galactosyltransferase 3: b4galt3 (117493967), 117500538, 117500540, 117500561; beta-1,4-galactosyltransferase 4: b4galt4 (117490772).
  Lc4Cer => 3'-isoLM1. CMP-N-acetylneuraminate + Lc4Cer <=> CMP + 3'-isoLM1 (R06153, EC 2.4.3.6). Catalysed by N-acetyllactosaminide alpha-2,3-sialyltransferase (sialyltransferase 6): st3gal3b (117488389), st3gal3a (117495716); beta-galactoside alpha-2,3-sialyltransferase (sialyltransferase 4C): st3gal4 (117470144).
  Paragloboside => nLc5Cer. UDP-N-acetyl-D-glucosamine + Paragloboside <=> UDP + nLc5Cer (R05975, EC 2.4.1.149). Catalysed by N-acetyllactosaminide beta-1,3-N-acetylglucosaminyltransferase: 117475049, 117478885, 117481829, b3gnt2b (117487260); beta-1,3-N-acetylglucosaminyltransferase 3: 117496023.
  nLc5Cer => nLc6Cer. UDP-D-galactose + nLc5Cer <=> UDP + nLc6Cer (R06033, EC 2.4.1.-). Catalysed by beta-1,4-galactosyltransferase 1: 117482566, b4galt1l, 117484079; beta-1,4-galactosyltransferase 3: b4galt3, 117500538, 117500540, 117500561; beta-1,4-galactosyltransferase 4: b4galt4.
  nLc6Cer => nLc7Cer. UDP-N-acetyl-D-glucosamine + nLc6Cer <=> UDP + nLc7Cer (R05974, EC 2.4.1.149). Catalysed by N-acetyllactosaminide beta-1,3-N-acetylglucosaminyltransferase: 117475049, 117478885, 117481829, b3gnt2b; beta-1,3-N-acetylglucosaminyltransferase 3: 117496023.
  VI2Fuc-nLc6 => (Gal)3 (Glc)1 (GlcNAc)2 (LFuc)2 (Cer)1. GDP-L-fucose + VI2Fuc-nLc6 <=> GDP + G00081 (R06076, EC 2.4.1.152). Catalysed by 4-galactosyl-N-acetylglucosaminide 3-alpha-L-fucosyltransferase: fut9a (117476168), 117477503; galactoside alpha-1,3-fucosyltransferase 4: 117470280.
  (Gal)3 (Glc)1 (GlcNAc)2 (LFuc)2 (Cer)1 => Trifucosyl Lewis y. GDP-L-fucose + G00081 <=> GDP + Trifucosyl Lewis y (R06227, EC 2.4.1.152, 2.4.1.-). Catalysed by 4-galactosyl-N-acetylglucosaminide 3-alpha-L-fucosyltransferase: fut9a, 117477503; galactoside alpha-1,3-fucosyltransferase 4: 117470280.
  nLc6Cer => V3Fuc-nLc6Cer. GDP-L-fucose + nLc6Cer <=> GDP + V3Fuc-nLc6Cer (R06038, EC 2.4.1.152, 2.4.1.-). Catalysed by 4-galactosyl-N-acetylglucosaminide 3-alpha-L-fucosyltransferase: fut9a, 117477503; galactoside alpha-1,3-fucosyltransferase 4: 117470280.
  V3Fuc-nLc6Cer => V3Fuc,III3Fuc-nLc6Cer. GDP-L-fucose + V3Fuc-nLc6Cer <=> GDP + V3Fuc,III3Fuc-nLc6Cer (R06221, EC 2.4.1.152, 2.4.1.-). Catalysed by 4-galactosyl-N-acetylglucosaminide 3-alpha-L-fucosyltransferase: fut9a, 117477503; galactoside alpha-1,3-fucosyltransferase 4: 117470280.
  nLc6Cer => III3Fuc-nLc6Cer. GDP-L-fucose + nLc6Cer <=> GDP + III3Fuc-nLc6Cer (R06230, EC 2.4.1.152, 2.4.1.-). Catalysed by 4-galactosyl-N-acetylglucosaminide 3-alpha-L-fucosyltransferase: fut9a, 117477503; galactoside alpha-1,3-fucosyltransferase 4: 117470280.
  IV2Fuc-nLc4Cer => III3,IV2Fuc-nLc4Cer. GDP-L-fucose + IV2Fuc-nLc4Cer <=> GDP + III3,IV2Fuc-nLc4Cer (R06095, EC 2.4.1.152, 2.4.1.-). Catalysed by 4-galactosyl-N-acetylglucosaminide 3-alpha-L-fucosyltransferase: fut9a, 117477503; galactoside alpha-1,3-fucosyltransferase 4: 117470280.
  Paragloboside => III3Fuc-nLc4Cer. GDP-L-fucose + Paragloboside <=> GDP + III3Fuc-nLc4Cer (R06025, EC 2.4.1.152, 2.4.1.-). Catalysed by 4-galactosyl-N-acetylglucosaminide 3-alpha-L-fucosyltransferase: fut9a, 117477503; galactoside alpha-1,3-fucosyltransferase 4: 117470280.
  Sialyl-3-paragloboside => 3',8'-LD1. CMP-N-acetylneuraminate + Sialyl-3-paragloboside <=> CMP + 3',8'-LD1 (R06032, EC 2.4.3.8). Catalysed by alpha-N-acetylneuraminate alpha-2,8-sialyltransferase (sialyltransferase 8A): st8sia1 (117485063).
  Sialyl-3-paragloboside => IV3NeuAc,III3Fuc-nLc4Cer. GDP-L-fucose + Sialyl-3-paragloboside <=> GDP + IV3NeuAc,III3Fuc-nLc4Cer (R06075, EC 2.4.1.-). Catalysed by galactoside alpha-1,3-fucosyltransferase 4: 117470280; galactoside alpha-1,3-fucosyltransferase 7: 117472982, 117476823.
  nLc8Cer => (Gal)4 (Glc)1 (GlcNAc)3 (LFuc)1 (Cer)1. GDP-L-fucose + nLc8Cer <=> GDP + G00084 (R06039, EC 2.4.1.152, 2.4.1.-). Catalysed by 4-galactosyl-N-acetylglucosaminide 3-alpha-L-fucosyltransferase: fut9a, 117477503; galactoside alpha-1,3-fucosyltransferase 4: 117470280.
  (Gal)4 (Glc)1 (GlcNAc)3 (LFuc)1 (Cer)1 => (Gal)4 (Glc)1 (GlcNAc)3 (LFuc)2 (Cer)1. GDP-L-fucose + G00084 <=> GDP + G00085 (R06222, EC 2.4.1.152, 2.4.1.-). Catalysed by 4-galactosyl-N-acetylglucosaminide 3-alpha-L-fucosyltransferase: fut9a, 117477503; galactoside alpha-1,3-fucosyltransferase 4: 117470280.
  (Gal)4 (Glc)1 (GlcNAc)3 (LFuc)2 (Cer)1 => (Gal)4 (Glc)1 (GlcNAc)3 (LFuc)3 (Cer)1. GDP-L-fucose + G00085 <=> GDP + G00086 (R06224, EC 2.4.1.152, 2.4.1.-). Catalysed by 4-galactosyl-N-acetylglucosaminide 3-alpha-L-fucosyltransferase: fut9a, 117477503; galactoside alpha-1,3-fucosyltransferase 4: 117470280.

[Modules complete in this genome]
  Glycosphingolipid biosynthesis, lacto-series, LacCer => Lc4Cer (M00070)
  Glycosphingolipid biosynthesis, neolacto-series, LacCer => nLc4Cer (M00071)
